One subsystem of EMBL GEMs Niabella aurantiaca DSM 17617, a genome-scale metabolic model of Niabella aurantiaca DSM 17617: 43 reactions and 23 genes.
The model file names no subsystems; reactions are grouped by the subsystem or pathway that their identifiers have in BiGG, VMH, KEGG or MetaCyc, so a group may be only a fragment of its pathway.

1. Acetyl-CoA C-acyltransferase (decanoyl-CoA) (r), EC 2.3.1.9
   3-Oxododecanoyl-CoA + CoA => Acetyl-CoA + Decanoyl-CoA (n-C10:0CoA)  (cytosol)
   Genes: WP_018629504.1

2. Acetyl-CoA C-acetyltransferase, EC 2.3.1.9
   2 Acetyl-CoA <=> Acetoacetyl-CoA + CoA  (cytosol)
   Genes: WP_018629504.1

3. 3-hydroxyacyl-CoA dehydrogenase (acetoacetyl-CoA), EC 1.1.1.35
   Acetoacetyl-CoA + H+ + NADH <=> (S)-3-Hydroxybutanoyl-CoA + NAD+  (cytosol)
   Genes: WP_018628165.1

4. 3-hydroxyacyl-CoA dehydratase (3-hydroxybutanoyl-CoA), EC 4.2.1.55
   (S)-3-Hydroxybutanoyl-CoA <=> Crotonoyl-CoA + H2O  (cytosol)
   Genes: WP_018630388.1

5. Acyl-CoA dehydrogenase (butanoyl-CoA), EC 1.3.99.3
   Butanoyl-CoA + FAD <=> Crotonoyl-CoA + FADH2  (cytosol)
   Genes: WP_018628891.1

6. 3-ketoacyl-CoA thiolase, EC 2.3.1.9
   Acetoacetyl-CoA + CoA => 2 Acetyl-CoA  (cytosol)
   Genes: WP_018629504.1

7. Acetyl-CoA C-acyltransferase (butanoyl-CoA) (r), EC 2.3.1.9
   Acetyl-CoA + Butanoyl-CoA <=> 3-Oxohexanoyl-CoA + CoA  (cytosol)
   Genes: WP_018627849.1 or WP_018629504.1

8. 3-hydroxyacyl-CoA dehydrogenase (3-oxohexanoyl-CoA), EC 1.1.1.35
   3-Oxohexanoyl-CoA + H+ + NADH <=> (S)-3-Hydroxyhexanoyl-CoA + NAD+  (cytosol)
   Genes: WP_018628165.1 or WP_026309906.1

9. 3-hydroxyacyl-CoA dehydratase (3-hydroxyhexanoyl-CoA), EC 4.2.1.74
   (S)-3-Hydroxyhexanoyl-CoA <=> H2O + Trans-Hex-2-enoyl-CoA  (cytosol)
   Genes: WP_018630388.1

10. Acyl-CoA dehydrogenase (hexanoyl-CoA), EC 1.3.99.3
   FAD + Hexanoyl-CoA (n-C6:0CoA) <=> FADH2 + Trans-Hex-2-enoyl-CoA  (cytosol)
   Genes: WP_018628891.1

11. Acetyl-CoA C-acyltransferase (hexanoyl-CoA) (r), EC 2.3.1.9
   Acetyl-CoA + Hexanoyl-CoA (n-C6:0CoA) <=> 3-Oxooctanoyl-CoA + CoA  (cytosol)
   Genes: WP_018627849.1 or WP_018629504.1

12. 3-hydroxyacyl-CoA dehydrogenase (3-oxooctanoyl-CoA), EC 1.1.1.35
   3-Oxooctanoyl-CoA + H+ + NADH <=> (S)-3-Hydroxyoctanoyl-CoA + NAD+  (cytosol)
   Genes: WP_018628165.1 or WP_026309906.1

13. 3-hydroxyacyl-CoA dehydratase (3-hydroxyoctanoyl-CoA), EC 4.2.1.74
   (S)-3-Hydroxyoctanoyl-CoA <=> H2O + Trans-Oct-2-enoyl-CoA  (cytosol)
   Genes: WP_018630388.1

14. Acyl-CoA dehydrogenase (octanoyl-CoA), EC 1.3.99.3
   FAD + Octanoyl-CoA (n-C8:0CoA) <=> FADH2 + Trans-Oct-2-enoyl-CoA  (cytosol)
   Genes: WP_018628891.1

15. Acetyl-CoA C-acyltransferase (octanoyl-CoA) (r), EC 2.3.1.9
   Acetyl-CoA + Octanoyl-CoA (n-C8:0CoA) <=> 3-Oxodecanoyl-CoA + CoA  (cytosol)
   Genes: WP_018627849.1 or WP_018629504.1

16. 3-hydroxyacyl-CoA dehydrogenase (3-oxodecanoyl-CoA), EC 1.1.1.35
   3-Oxodecanoyl-CoA + H+ + NADH <=> (S)-3-Hydroxydecanoyl-CoA + NAD+  (cytosol)
   Genes: WP_018628165.1 or WP_026309906.1

17. 3-hydroxyacyl-CoA dehydratase (3-hydroxydecanoyl-CoA), EC 4.2.1.74
   (S)-3-Hydroxydecanoyl-CoA <=> Trans-Dec-2-enoyl-CoA + H2O  (cytosol)
   Genes: WP_018630388.1

18. Acyl-CoA dehydrogenase (decanoyl-CoA), EC 1.3.99.3
   Decanoyl-CoA (n-C10:0CoA) + FAD <=> Trans-Dec-2-enoyl-CoA + FADH2  (cytosol)
   Genes: WP_018628891.1

19. Acetyl-CoA C-acyltransferase (dodecanoyl-CoA) (r), EC 2.3.1.9
   Acetyl-CoA + Dodecanoyl-CoA (n-C12:0CoA) <=> 3-Oxotetradecanoyl-CoA + CoA  (cytosol)
   Genes: WP_018629504.1

20. 3-hydroxyacyl-CoA dehydrogenase (3-oxotetradecanoyl-CoA), EC 1.1.1.35
   3-Oxotetradecanoyl-CoA + H+ + NADH <=> (S)-3-Hydroxytetradecanoyl-CoA + NAD+  (cytosol)
   Genes: WP_018628165.1 or WP_026309906.1

21. 3-hydroxyacyl-CoA dehydratase (3-hydroxytetradecanoyl-CoA), EC 4.2.1.74
   (S)-3-Hydroxytetradecanoyl-CoA <=> H2O + Trans-Tetradec-2-enoyl-CoA  (cytosol)
   Genes: WP_018630388.1

22. Acyl-CoA dehydrogenase (tetradecanoyl-CoA), EC 1.3.99.3
   FAD + Tetradecanoyl-CoA (n-C14:0CoA) <=> FADH2 + Trans-Tetradec-2-enoyl-CoA  (cytosol)
   Genes: WP_018628891.1

23. 3-cis-2-trans-enoyl-CoA isomerase, EC 5.3.3.8
   Tetradecenoyl-CoA (n-C14:1CoA) <=> Trans-Tetradec-2-enoyl-CoA  (cytosol)
   Genes: WP_018630388.1

24. Acetyl-CoA C-acyltransferase (tetradecanoyl-CoA) (r), EC 2.3.1.9
   Acetyl-CoA + Tetradecanoyl-CoA (n-C14:0CoA) <=> 3-Oxohexadecanoyl-CoA + CoA  (cytosol)
   Genes: WP_018627849.1 or WP_018629504.1

25. 3-hydroxyacyl-CoA dehydrogenase (3-oxohexadecanoyl-CoA), EC 1.1.1.35
   3-Oxohexadecanoyl-CoA + H+ + NADH <=> (S)-3-Hydroxyhexadecanoyl-CoA + NAD+  (cytosol)
   Genes: WP_018628165.1 or WP_026309906.1

26. 3-hydroxyacyl-CoA dehydratase (3-hydroxyhexadecanoyl-CoA), EC 4.2.1.74
   (S)-3-Hydroxyhexadecanoyl-CoA <=> H2O + Trans-Hexadec-2-enoyl-CoA  (cytosol)
   Genes: WP_018630388.1

27. Acyl-CoA dehydrogenase (hexadecanoyl-CoA), EC 1.3.99.3
   FAD + Palmitoyl-CoA (n-C16:0CoA) <=> FADH2 + Trans-Hexadec-2-enoyl-CoA  (cytosol)
   Genes: WP_018628891.1

28. 3-cis-2-trans-enoyl-CoA isomerase, EC 5.3.3.8
   Hexadecenoyl-CoA (n-C16:1CoA) <=> Trans-Hexadec-2-enoyl-CoA  (cytosol)
   Genes: WP_018630388.1

29. Acetyl-CoA acyltransferase (hexadecanoyl-CoA), (r)
   3-Oxooctadecanoyl-CoA + CoA <=> Acetyl-CoA + Palmitoyl-CoA (n-C16:0CoA)  (cytosol)
   Genes: WP_018629504.1

30. Acetyl-CoA carboxylase, EC 6.4.1.2
   Acetyl-CoA + ATP + Bicarbonate => ADP + H+ + Malonyl-CoA + Phosphate  (cytosol)
   Genes: WP_018626650.1 and WP_018628350.1 and WP_018628351.1 and WP_026309849.1

31. Malonyl-CoA-ACP transacylase, EC 2.3.1.86
   Acyl carrier protein + Malonyl-CoA <=> CoA + Malonyl-[acyl-carrier protein]  (cytosol)
   Genes: WP_018628241.1

32. Beta-ketoacyl-ACP synthase, EC 2.3.1.86
   Acetyl-ACP + H+ + Malonyl-[acyl-carrier protein] => Acyl carrier protein + Acetoacetyl-ACP + CO2  (cytosol)
   Genes: WP_018627041.1 or WP_018630486.1 or WP_018630569.1 or WP_018630580.1 or WP_040680311.1 or (WP_018629099.1 and WP_018630486.1)

33. Acetyl-CoA ACP transacylase, EC 2.3.1.86
   Acyl carrier protein + Acetyl-CoA <=> Acetyl-ACP + CoA  (cytosol)
   Genes: WP_018629099.1 or WP_018630311.1 or WP_018630486.1 or WP_018630569.1 or WP_018630580.1 or WP_040680311.1 or (WP_008587437.1 and WP_018630311.1)

34. Beta-ketoacyl-ACP synthase (2), EC 2.3.1.180
   Acetyl-CoA + H+ + Malonyl-[acyl-carrier protein] => Acetoacetyl-ACP + CO2 + CoA  (cytosol)
   Genes: WP_018630311.1 or WP_018630486.1 or WP_018630580.1 or WP_026309622.1 or WP_040680311.1 or (WP_018629099.1 and WP_018630486.1)

35. 3-hydroxy-myristoyl-ACP synthesis
   Dodecanoyl-ACP (n-C12:0ACP) + 2 H+ + Malonyl-[acyl-carrier protein] + NADPH => (R)-3-Hydroxytetradecanoyl-[acyl-carrier protein] + Acyl carrier protein + CO2 + NADP+  (cytosol)
   Genes: (WP_018627041.1 and WP_018627770.1) or (WP_018627770.1 and WP_018630569.1) or (WP_018627770.1 and WP_018629099.1 and WP_018630486.1) or (WP_018629099.1 and WP_018629391.1 and WP_018630486.1) or (WP_018629099.1 and WP_018630486.1 and WP_040679266.1)

36. Malonyl-ACP decarboxylase, EC 4.1.1.87
   H+ + Malonyl-[acyl-carrier protein] => Acetyl-ACP + CO2  (cytosol)
   Genes: WP_018630486.1 or WP_018630569.1 or WP_018630580.1 or WP_040680311.1

37. Acyl-CoA dehydrogenase (dodecanoyl-CoA), EC 1.3.99.3
   Dodecanoyl-CoA (n-C12:0CoA) + FAD => Trans-Dodec-2-enoyl-CoA + FADH2  (cytosol)
   Genes: WP_018628891.1

38. 3-hydroxyacyl-CoA dehydratase (3-hydroxydodecanoyl-CoA), EC 4.2.1.74
   (S)-3-Hydroxydodecanoyl-CoA <=> Trans-Dodec-2-enoyl-CoA + H2O  (cytosol)
   Genes: WP_018630388.1

39. Acyl-CoA dehydrogenase (octadecanoyl-CoA)
   FAD + Stearoyl-CoA (n-C18:0CoA) <=> FADH2 + Trans-Octadec-2-enoyl-CoA  (cytosol)
   Genes: WP_018628891.1

40. 3-cis-2-trans-enoyl-CoA isomerase, EC 5.3.3.8
   Octadecenoyl-CoA (n-C18:1CoA) <=> Trans-Octadec-2-enoyl-CoA  (cytosol)
   Genes: WP_018630388.1

41. 3-hydroxyacyl-CoA dehydratase (3-hydroxyoctadecanoyl-CoA), EC 4.2.1.134
   (S)-3-Hydroxyoctadecanoyl-CoA <=> H2O + Trans-Octadec-2-enoyl-CoA  (cytosol)
   Genes: WP_018630388.1

42. 3-hydroxyacyl-CoA dehydrogenase (3-oxododecanoyl-CoA), EC 1.1.1.35
   3-Oxododecanoyl-CoA + H+ + NADH <=> (S)-3-Hydroxydodecanoyl-CoA + NAD+  (cytosol)
   Genes: WP_018628165.1 or WP_026309906.1

43. 3-hydroxyacyl-CoA dehydrogenase (3-oxooctadecanoyl-CoA), peroxisomal, EC 1.1.1.35
   3-Oxooctadecanoyl-CoA + H+ + NADH <=> (S)-3-Hydroxyoctadecanoyl-CoA + NAD+  (cytosol)
   Genes: WP_018628165.1

Subsystem: Membrane Lipid Metabolism